Coenzyme metabolism > prenylquinone biosynthesis > ubiquinone biosynthesis > hexaprenyldihydroxybenzoate O-methyltransferase (COQ3)
Medicago truncatula, MapMan bin assignment (PLAZA 5.0)

Identifier: 7.8.3.2
Parent bin: Coenzyme metabolism > prenylquinone biosynthesis > ubiquinone biosynthesis

Genes assigned to this bin (1):
- Medtr5g091910
